Pentose and glucuronate interconversion in Clostridium muellerianum

Class: Carbohydrate metabolism. Proteins placed by automatic annotation (unreviewed entries).

Member: tagaturonate reductase (EC 1.1.1.58). Genes: uxaB (HBE96_15130, A0A7Y0EIA8)
  D-altronate + NAD(+) = keto-D-tagaturonate + NADH + H(+) [RHEA:17813]
Member: mannonate dehydratase (EC 4.2.1.8). Genes: uxuA (HBE96_19690, A0A7Y0EJW4)
  D-mannonate = 2-dehydro-3-deoxy-D-gluconate + H2O [RHEA:20097]
Member: glucuronate isomerase (EC 5.3.1.12). Genes: uxaC (HBE96_15110, A0A7Y0EIA5), uxaC (HBE96_19705, A0A7Y0HR53)
  aldehydo-D-galacturonate = keto-D-tagaturonate [RHEA:27702]
  D-glucuronate = D-fructuronate [RHEA:13049]
